Organism: Castanea mollissima
Source: PlantRegMap (part 2 of 3)

Genes with the motif in their promoter, continued:
g30190, snap_masked-scaffold09803-abinit-gene-0.10, g25113, maker-scaffold09561-augustus-gene-0.6, g18143, g49298, g23743, g18692, g47743, g39760, g1025, augustus_masked-scaffold14372-abinit-gene-0.1, g42227, g22996, g28256, g31972, g65046, g29834, g68949, maker-scaffold28713-snap-gene-0.2, g2770, g23226, maker-scaffold04722-snap-gene-0.19, g74060, g7687,
g8189, g69863, g43022, g38045, g73547, maker-scaffold18643-augustus-gene-0.2, g78920, maker-scaffold09667-augustus-gene-0.8, g53089, g49513, g50271, g31862, g4860, g24269, g75452, g23566, g55572, g28240, g3296, g16627, augustus_masked-scaffold06079-abinit-gene-0.1, g45667, g56713, g24542, g22720,
g16167, maker-scaffold06063-snap-gene-0.17, g64832, g58588, g15487, g19653, maker-scaffold05257-augustus-gene-0.10, g59263, augustus_masked-scaffold24785-abinit-gene-0.1, maker-scaffold00459-snap-gene-1.15, augustus_masked-scaffold00937-abinit-gene-0.3, g3166, g32272, g60007, g35744, g51760, g14270, g6633, maker-scaffold00164-snap-gene-1.58, maker-scaffold00573-augustus-gene-1.9, g41238, g68951, g69853, g10787, g41433,
maker-scaffold06273-snap-gene-0.12, g58591, g62635, g44249, g21281, g29172, g69367, g37318, maker-scaffold02070-snap-gene-0.33, g42427, g1842, g56008, g19608, g29674, g7826, g54229, g55998, g4308, g4861, maker-scaffold00819-augustus-gene-0.47, g22843, g9449, g55348, g44108, g39023,
maker-scaffold03091-augustus-gene-0.21, g51431, g38877, g40852, g65587, g62074, g46160, maker-scaffold02830-augustus-gene-0.24, g24964, g2587, g55378, g1117, g61536, g29676, g58631, g52846, g7094, g49118, g17124, g18747, g4786, g47742, g57322, g43747, maker-scaffold06544-augustus-gene-0.16,
g66147, g66245, augustus_masked-scaffold00050-abinit-gene-1.11, g56626, g7602, maker-scaffold14263-augustus-gene-0.2, maker-scaffold15602-augustus-gene-0.2, snap_masked-scaffold04984-abinit-gene-0.6, g31448, maker-scaffold03281-augustus-gene-0.25, g20615, maker-scaffold04266-snap-gene-0.13, g53934, g46864, g64269, maker-scaffold02881-augustus-gene-0.26, g35073, snap_masked-scaffold08079-abinit-gene-0.7, maker-scaffold11583-augustus-gene-0.6, g14260, g27951, g45731, g49607, g68861, g75355,
g40799, g55480, g29914, g51799, g4604, g79469, maker-scaffold14877-augustus-gene-0.3, g57727, maker-scaffold05014-augustus-gene-0.13, g74334, g1062, g13013, g40992, g49034, g1697, g11722, g54491, g53995, g4275, g37734, g29801, g34372, augustus_masked-scaffold07436-abinit-gene-0.1, g10520, maker-scaffold27624-snap-gene-0.2,
maker-scaffold04522-snap-gene-0.24, g4187, g60543, g19592, augustus_masked-scaffold10057-abinit-gene-0.3, g35329, g49760, g47337, g46061, g46900, g25471, maker-scaffold00927-augustus-gene-0.51, g52121, maker-scaffold01371-snap-gene-0.37, g29643, g36147, augustus_masked-scaffold05949-abinit-gene-0.4, g59005, g5105, g8561, g10658, g35291, g755, maker-scaffold00281-snap-gene-1.13, g69274,
g39237, g15463, g12943, g44359, g58287, g7821, g71993, g59643, g53617, g80075, g43788, g6380, augustus_masked-scaffold17974-abinit-gene-0.1, g56421, g59178, g11029, g25903, maker-scaffold00427-augustus-gene-0.36, g47514, g42003, g1118, g13399, g78973, g19291, g69941,
maker-scaffold04009-augustus-gene-0.8, g31601, g2302, maker-scaffold06925-snap-gene-0.10, g18484, g59949, g37167, g35715, g42934, g34716, g13076, g26095, g29557, maker-scaffold00803-augustus-gene-0.41, g66525, g56093, g5412, g940, g11291, g47371, augustus_masked-scaffold08651-abinit-gene-0.4, g50619, g71440, g48460, g7448,
g11482, augustus_masked-scaffold09370-abinit-gene-0.3, g57448, g49782, snap_masked-scaffold04659-abinit-gene-0.6, g22794, g68008, g33182, g62828, g67913, g74463, augustus_masked-scaffold00535-abinit-gene-0.4, g21589, g59868, augustus_masked-scaffold01782-abinit-gene-0.4, g43230, g29426, g40121, g48897, g45794, g62543, g8589, augustus_masked-scaffold02045-abinit-gene-0.1, g73266, g75496,
g14825, g9037, g32808, maker-scaffold04441-snap-gene-0.17, g61471, g42627, g6995, maker-scaffold00819-augustus-gene-0.46, g39555, g36103, g20380, g39748, g34568, augustus_masked-scaffold00102-abinit-gene-1.2, g50805, g77642, g78071, g392, g7121, g3506, g14521, g60448, g26168, g30580, g59334,
maker-scaffold02180-augustus-gene-0.15, augustus_masked-scaffold00191-abinit-gene-1.5, g18099, g35922, g8914, maker-scaffold00511-snap-gene-0.45, g59828, g45653, maker-scaffold01328-augustus-gene-0.22, maker-scaffold04336-augustus-gene-0.21, g2303, g8655, g3246, augustus_masked-scaffold11509-abinit-gene-0.1, g11951, g7903, g19765, g77379, g79362, g28068, g22966, g54834, g50503, augustus_masked-scaffold02789-abinit-gene-0.3, g65001,
g39701, g14228, g7055, g57989, g63632, g12874, g40696, g47732, maker-scaffold06120-snap-gene-0.25, augustus_masked-scaffold14564-abinit-gene-0.0, g72328, g46768, maker-scaffold00259-snap-gene-0.40, augustus_masked-scaffold09573-abinit-gene-0.1, g51401, g9250, g48650, g15390, g49352, g41750, g10923, g42190, g28026, maker-scaffold01396-augustus-gene-0.23, g69204,
g64598, g13858, g71605, g44961, augustus_masked-scaffold02813-abinit-gene-0.2, g63692, g28228, g49965, maker-scaffold03767-snap-gene-0.12, maker-scaffold07528-augustus-gene-0.21, g2050, maker-scaffold00446-augustus-gene-0.31, g34794, augustus_masked-scaffold09379-abinit-gene-0.4, maker-scaffold16819-snap-gene-0.6, g7090, g64671, maker-scaffold18054-snap-gene-0.3, maker-scaffold10380-snap-gene-0.7, maker-scaffold06173-augustus-gene-0.12, g45547, g55913, g56456, g44474, g18071,
g19172, g28354, g58592, g57007, g55908, g51766, maker-scaffold19361-snap-gene-0.3, g29207, g1087, g38546, snap_masked-scaffold03390-abinit-gene-0.20, maker-scaffold00412-augustus-gene-0.29, maker-scaffold16025-snap-gene-0.6, maker-scaffold02210-snap-gene-0.28, g22429, g79726, g71622, g66781, g11287, g2116, g17587, g6940, g11928, g44339, g66830,
maker-scaffold03045-snap-gene-0.23, augustus_masked-scaffold05204-abinit-gene-0.1, g40820, maker-scaffold07538-snap-gene-0.18, g11444, g35065, snap_masked-scaffold09015-abinit-gene-0.7, g35625, g13302, maker-scaffold00471-augustus-gene-0.21, snap_masked-scaffold00754-abinit-gene-0.28, g32335, g38767, g40204, g28415, g43739, g19225, g30956, g48317, g64419, maker-scaffold08656-augustus-gene-0.8, g10740, g78887, g58806, maker-scaffold12944-augustus-gene-0.4,
g41284, g15765, g16477, maker-scaffold13933-snap-gene-0.8, g16857, g14905, g31883, maker-scaffold00002-augustus-gene-1.34, g35208, g72112, g1366, g14453, snap_masked-scaffold00137-abinit-gene-1.11, g62952, g35188, g27531, maker-scaffold03600-snap-gene-0.18, g68021, g8043, g30752, g38154, g55234, g74420, g2971, g72556,
maker-scaffold03265-snap-gene-0.29, g63536, g21175, g40468, augustus_masked-scaffold01666-abinit-gene-0.2, g66366, g50289, augustus_masked-scaffold18433-abinit-gene-0.0, maker-scaffold00418-augustus-gene-0.45, g33262, g626, g14147, g5714, g62472, g3542, g31274, g33192, maker-scaffold03932-augustus-gene-0.26, g29206, g1509, maker-scaffold11027-augustus-gene-0.6, g3202, g10751, g61864, maker-scaffold00927-augustus-gene-0.49,
maker-scaffold02546-augustus-gene-0.22, g9875, g1069, g21131, snap_masked-scaffold14295-abinit-gene-0.3, g59733, g57824, maker-scaffold02104-augustus-gene-0.30, g33047, g71082, g57756, maker-scaffold00225-snap-gene-0.50, g42186, g27852, g21421, maker-scaffold01090-snap-gene-0.40, g47335, g44981, g60021, g8514, g52848, g24894, maker-scaffold01368-snap-gene-0.31, g828, g76751,
g2994, maker-scaffold04595-snap-gene-0.22, g50333, g8680, g61935, maker-scaffold08678-snap-gene-0.12, maker-scaffold04143-snap-gene-0.23, g52143, augustus_masked-scaffold05428-abinit-gene-0.2, g56621, g45154, g72105, maker-scaffold03370-snap-gene-0.26, g45328, g44929, g35872, g61839, g78425, maker-scaffold02170-snap-gene-0.26, g31403, augustus_masked-scaffold08885-abinit-gene-0.8, g26021, g30845, g62002, g2209,
g57097, g21134, g14073, maker-scaffold03220-snap-gene-0.29, g60972, g55257, g25822, g70134, g22108, g73777, g54992, maker-scaffold02381-snap-gene-0.27, g34330, g48404, snap_masked-scaffold07556-abinit-gene-0.1, g53527, g42568, g11993, maker-scaffold01767-augustus-gene-0.29, g2523, g70899, g76845, g7643, g24626, g42571,
g6549, maker-scaffold01547-snap-gene-0.30, g49231, g73088, g67015, g5108, g5770, maker-scaffold00818-augustus-gene-0.55, g51484, g69891, g70450, maker-scaffold25077-augustus-gene-0.2, g41694, g57218, maker-scaffold04256-snap-gene-0.18, snap_masked-scaffold04754-abinit-gene-0.6, g55513, g56419, g27537, g15974, maker-scaffold09335-augustus-gene-0.8, g12218, augustus_masked-scaffold00774-abinit-gene-0.19, g35825, g37026,
g68443, g28931, g63799, g23044, g12354, maker-scaffold00866-augustus-gene-0.41, g68770, g3721, g20172, g38466, g9833, g17981, g74982, g11927, g11130, g72548, maker-scaffold05713-snap-gene-0.18, g28946, g9621, g64897, g63555, g11592, augustus_masked-scaffold04989-abinit-gene-0.11, g54982, g47437,
maker-scaffold01482-snap-gene-0.28, g79207, g28722, g13536, maker-scaffold23112-snap-gene-0.5, g14343, g64724, augustus_masked-scaffold01765-abinit-gene-0.3, augustus_masked-scaffold03766-abinit-gene-0.9, g36545, g12382, g60607, g15055, g3578, g54340, g1505, g8343, g2241, g43687, g46234, augustus_masked-scaffold00024-abinit-gene-1.8, g25548, maker-scaffold00542-snap-gene-0.38, g37078, maker-scaffold01552-snap-gene-0.34,
g1951, g51308, maker-scaffold00135-snap-gene-1.38, maker-scaffold01753-augustus-gene-0.28, maker-scaffold02081-augustus-gene-0.35, g73089, maker-scaffold01145-augustus-gene-0.28, g10256, maker-scaffold00830-augustus-gene-0.42, augustus_masked-scaffold00703-abinit-gene-0.10, g65505, g76088, g48264, g73330, maker-scaffold11465-augustus-gene-0.12, g38547, g61722, g44130, maker-scaffold04635-augustus-gene-0.16, g39846, g35834, g18683, snap_masked-scaffold01942-abinit-gene-0.22, snap_masked-scaffold06423-abinit-gene-0.3, g56071,
maker-scaffold01505-augustus-gene-0.20, maker-scaffold09408-snap-gene-0.13, g28732, g3208, g29789, g65049, g16728, g22198, maker-scaffold12503-augustus-gene-0.3, g32947, g8504, g59600, g27153, g39836, maker-scaffold03552-snap-gene-0.20, g3146, g8634, g23300, g41124, g14079, augustus_masked-scaffold04905-abinit-gene-0.3, augustus_masked-scaffold03278-abinit-gene-0.4, augustus_masked-scaffold10737-abinit-gene-0.1, g37529, g8947,
g38289, g61924, g16690, g63561, augustus_masked-scaffold08436-abinit-gene-0.0, g6778, g14776, maker-scaffold00137-augustus-gene-0.27, g19532, g16656, g14498, g40906, augustus_masked-scaffold12473-abinit-gene-0.0, g34631, maker-scaffold02393-snap-gene-0.27, g4243, snap_masked-scaffold01971-abinit-gene-0.10, maker-scaffold00643-augustus-gene-0.32, g69384, g66653, g11895, g29467, g5128, augustus_masked-scaffold17077-abinit-gene-0.0, g20009,
g40728, maker-scaffold06055-snap-gene-0.18, g5177, g74595, g65548, g28569, g29376, g1068, g28634, g38355, g21692, g79323, g38755, g25547, g637, maker-scaffold00081-snap-gene-1.35, g56205, g44106, g53362, g67594, g30295, g10901, maker-scaffold07339-augustus-gene-0.7, g59256, augustus_masked-scaffold00305-abinit-gene-1.1,
g4995, g43750, g60598, g49453, g6915, g46824, g69275, g65403, maker-scaffold03906-augustus-gene-0.14, g34538, augustus_masked-scaffold23821-abinit-gene-0.1, g11885, g24914, g22024, g54182, g36805, g77011, g76070, maker-scaffold00685-augustus-gene-0.35, g20676, maker-scaffold00137-snap-gene-1.31, g26447, maker-scaffold00245-augustus-gene-0.23, g72013, g23209,
g9092, g6078, g73379, g12193, g48408, g33215, g75415, g1014, g44205, g5556, g51254, maker-scaffold22950-snap-gene-0.4, augustus_masked-scaffold08999-abinit-gene-0.0, g47562, augustus_masked-scaffold00732-abinit-gene-0.7, g17260, g51578, maker-scaffold31775-snap-gene-0.3, snap_masked-scaffold28774-abinit-gene-0.1, g7439, maker-scaffold02120-snap-gene-0.34, g72642, augustus_masked-scaffold05752-abinit-gene-0.3, g63724, maker-scaffold00311-snap-gene-1.16,
g45277, g69868, augustus_masked-scaffold01287-abinit-gene-0.0, g32592, g1235, maker-scaffold01727-snap-gene-0.42, g78262, g63537, g23805, g73974, g24912, g16668, g23820, g68602, g4339, g4897, g56477, g34836, augustus_masked-scaffold16257-abinit-gene-0.0, g36219, g45825, g10969, maker-scaffold01198-augustus-gene-0.31, g21328, g22909,
g49185, g78566, snap_masked-scaffold00156-abinit-gene-1.39, g31247, g17459, g47797, g4305, g26394, g33643, g75483, maker-scaffold01680-snap-gene-0.33, g47927, snap_masked-scaffold01342-abinit-gene-0.26, g54615, augustus_masked-scaffold12341-abinit-gene-0.0, g26695, g8976, g31552, g79017, maker-scaffold00050-snap-gene-1.60, g59732, g6867, g45564, g15483, g61278,
g34725, g67332, g55627, g43772, augustus_masked-scaffold18740-abinit-gene-0.1, g48471, g44184, maker-scaffold02346-augustus-gene-0.20, g35074, g22853, g9314, augustus_masked-scaffold01387-abinit-gene-0.2, g9313, g21832, g64659, g45744, g11339, augustus_masked-scaffold08029-abinit-gene-0.3, g69281, g29957, g72888, g31256, g1575, g20259, maker-scaffold00331-snap-gene-0.24,
g39228, g74462, g16891, snap_masked-scaffold11031-abinit-gene-0.5, g32643, g69781, g72391, g32192, g58897, g23227, g64359, g72173, g6567, g68421, g10569, g8411, g54778, g45869, maker-scaffold04375-augustus-gene-0.14, g28988, g72100, g64405, g45010, g56681, g55618,
g58243, g46917, g31973, maker-scaffold00342-snap-gene-1.22, g52123, g11925, maker-scaffold01555-augustus-gene-0.24, g9157, g165, maker-scaffold01352-augustus-gene-0.30, g29620, augustus_masked-scaffold04543-abinit-gene-0.7, g29142, g42910, maker-scaffold00231-augustus-gene-1.17, maker-scaffold03184-snap-gene-0.22, g36354, g20553, g10043, snap_masked-scaffold40955-abinit-gene-0.3, g58174, maker-scaffold00916-augustus-gene-0.34, g6684, augustus_masked-scaffold01261-abinit-gene-0.9, g6304,
g70793, g66365, augustus_masked-scaffold07666-abinit-gene-0.0, g28057, g31741, snap_masked-scaffold10615-abinit-gene-0.4, g8198, g65857, g75682, maker-scaffold00138-snap-gene-1.45, g7711, g15080, g29959, g72163, maker-scaffold00447-snap-gene-1.11, g36385, g25397, g4538, g31386, augustus_masked-scaffold37328-abinit-gene-0.0, g8361, g22451, g49380, g32862, g59277,
g30482, g37074, g23512, maker-scaffold00908-augustus-gene-0.29, g54090, maker-scaffold07731-snap-gene-0.13, g35005, g7389, g64931, g44701, maker-scaffold20276-augustus-gene-0.5, g45947, g75775, maker-scaffold30277-snap-gene-0.3, g64548, snap_masked-scaffold04890-abinit-gene-0.16, maker-scaffold06208-augustus-gene-0.15, g45431, g17016, g41735, augustus_masked-scaffold11993-abinit-gene-0.0, g49410, g11374, g18416, g39316,
g62258, g80179, g9223, g56865, g64864, g21242, g30060, augustus_masked-scaffold02485-abinit-gene-0.7, g66368, g62762, maker-scaffold22497-augustus-gene-0.3, g71549, g57312, g49757, maker-scaffold04418-augustus-gene-0.7, g26004, g13502, g9612, g20760, augustus_masked-scaffold01143-abinit-gene-0.2, maker-scaffold01423-augustus-gene-0.29, g4361, augustus_masked-scaffold06101-abinit-gene-0.1, g67176, g21843,
g52327, maker-scaffold00073-augustus-gene-0.22, g18584, g3053, g17130, g1779, g11436, maker-scaffold01271-augustus-gene-0.43, augustus_masked-scaffold02510-abinit-gene-0.5, g29782, g73281, g28252, g46167, g18538, g45320, maker-scaffold07571-snap-gene-0.12, g69027, maker-scaffold00219-augustus-gene-1.12, g10841, g18904, g40865, g18989, g51735, augustus_masked-scaffold07411-abinit-gene-0.1, maker-scaffold01436-snap-gene-0.33,
g23148, g28899, g2723, maker-scaffold01005-augustus-gene-0.37, g5545, g17540, g10397, g32199, maker-scaffold04619-augustus-gene-0.25, g26085, g32854, g60580, maker-scaffold00630-augustus-gene-0.26, g7150, g62315, g33490, maker-scaffold05691-augustus-gene-0.12, g69802, g18631, snap_masked-scaffold00856-abinit-gene-0.26, g43536, g52735, augustus_masked-scaffold12994-abinit-gene-0.1, g42360, g42879,
g59186, g68805, g48748, g29737, g58271, maker-scaffold13448-snap-gene-0.8, augustus_masked-scaffold00382-abinit-gene-1.1, g16416, g34784, g40743, g16160, maker-scaffold05863-snap-gene-0.18, g64370, g45742, maker-scaffold00024-augustus-gene-2.21, augustus_masked-scaffold05800-abinit-gene-0.1, maker-scaffold02015-augustus-gene-0.26, g22464, g55486, g33181, g10990, g28316, g31523, g53781, g59900,
g63435, g2654, g3377, g28878, g77896, g7680, maker-scaffold00596-snap-gene-0.63, g10647, maker-scaffold00237-augustus-gene-1.14, g53606, g40364, maker-scaffold00237-augustus-gene-0.33, maker-scaffold22455-augustus-gene-0.2, maker-scaffold25537-snap-gene-0.3, g62848, maker-scaffold06143-snap-gene-0.16, g73052, g25730, g33443, g15538, g10459, g55118, g67346, g8281, g53698,
g36993, augustus_masked-scaffold02294-abinit-gene-0.5, g64224, g78473, g67061, g20913, maker-scaffold04587-snap-gene-0.10, maker-scaffold00910-snap-gene-0.48, g65315, maker-scaffold00671-snap-gene-0.41, g6950, augustus_masked-scaffold05555-abinit-gene-0.3, g58548, g44314, g78121, augustus_masked-scaffold03608-abinit-gene-0.5, g62186, g21550, g21341, g24357, maker-scaffold04362-snap-gene-0.22, g1107, maker-scaffold02780-augustus-gene-0.25, augustus_masked-scaffold26355-abinit-gene-0.0, g57692,
g15660, maker-scaffold06644-augustus-gene-0.13, g14783, g37463, augustus_masked-scaffold13651-abinit-gene-0.2, g56870, g70351, g75024, g67650, g12476, g57907, g44451, maker-scaffold00476-augustus-gene-0.38, g65840, maker-scaffold03365-augustus-gene-0.21, g6506, g60900, g57965, g46435, g73992, g31568, maker-scaffold23908-snap-gene-0.6, g30773, maker-scaffold05999-snap-gene-0.15, maker-scaffold14113-snap-gene-0.5,
g44873, maker-scaffold01649-augustus-gene-0.27, g30252, g13193, g73394, maker-scaffold06765-augustus-gene-0.11, g36172, g70094, g12113, maker-scaffold00111-augustus-gene-0.27, g44567, maker-scaffold27551-augustus-gene-0.3, maker-scaffold18986-snap-gene-0.2, g69470, maker-scaffold03468-augustus-gene-0.33, g65159, g38230, g24314, g72278, g50398, g34504, g25103, g55755, g51074, g20295,
g60401, g45125, g69839, maker-scaffold05947-snap-gene-0.19, g13555, g5584, maker-scaffold09494-snap-gene-0.11, g41690, g63682, maker-scaffold01670-augustus-gene-0.29, maker-scaffold04588-snap-gene-0.20, g26649, maker-scaffold08055-snap-gene-0.16, g34807, g6851, maker-scaffold03368-augustus-gene-0.16, g70568, g9521, g78955, g49863, augustus_masked-scaffold00381-abinit-gene-0.2, g23206, g30745, g74848, g73924,
g55881, maker-scaffold01737-augustus-gene-0.25, g68405, g6673, g58246, g8129, maker-scaffold01812-snap-gene-0.40, g4916, maker-scaffold24938-snap-gene-0.5, g27141, g34833, g77226, g65288, g11740, augustus_masked-scaffold08666-abinit-gene-0.0, augustus_masked-scaffold27132-abinit-gene-0.0, g26108, g4494, g34758, augustus_masked-scaffold02253-abinit-gene-0.5, g19232, g50879, g30667, g21025, g13708,
g71632, g14229, g61846, g320, g35546, g20805, g38942, augustus_masked-scaffold00769-abinit-gene-0.14, g30349, g30675, g27216, g49141, g22812, g71462, maker-scaffold01552-snap-gene-0.36, g55193, g61381, g59810, g12140, g60076, g47595, g18199, g67218, g79201, g45962,
g1596, g52702, g31438, g55887, g22297, g50677, maker-scaffold01552-snap-gene-0.35, g45734, g29934, g56414, g56522, augustus_masked-scaffold01908-abinit-gene-0.5, g65179, maker-scaffold02900-snap-gene-0.25, g46697, g38952, g53505, augustus_masked-scaffold00739-abinit-gene-0.20, g46131, maker-scaffold02524-augustus-gene-0.18, maker-scaffold06446-augustus-gene-0.6, g10502, g66150, g21640, g51091,
g66724, g7193, g46232, g9132, g39865, maker-scaffold02994-augustus-gene-0.11, maker-scaffold02316-augustus-gene-0.28, g57644, g7258, snap_masked-scaffold08584-abinit-gene-0.10, g44779, g7502, g49315, g59416, g7475, g62827, g13263, maker-scaffold10429-augustus-gene-0.7, g5302, g32899, snap_masked-scaffold10535-abinit-gene-0.11, maker-scaffold03046-snap-gene-0.18, augustus_masked-scaffold08032-abinit-gene-0.0, maker-scaffold18445-snap-gene-0.5, maker-scaffold21675-augustus-gene-0.2,
g15014, g45306, maker-scaffold03843-augustus-gene-0.14, g58547, g1602, g16364, g40967, g37016, g28056, augustus_masked-scaffold00619-abinit-gene-0.6, g62196, augustus_masked-scaffold02819-abinit-gene-0.1, g27771, g67341, g19980, g4340, g42941, g61974, g40556, g20271, maker-scaffold03548-snap-gene-0.21, g31750, g51059, g31864, augustus_masked-scaffold00010-abinit-gene-0.4,
g54264, maker-scaffold02621-augustus-gene-0.19, g54537, g61999, g65356, augustus_masked-scaffold00993-abinit-gene-0.16, g73829, augustus_masked-scaffold10650-abinit-gene-0.3, g36199, g18976, augustus_masked-scaffold08686-abinit-gene-0.0, g22719, g49629, g31190, g18208, g10554, g25493, g51734, augustus_masked-scaffold29527-abinit-gene-0.0, g4189, g47546, g44017, maker-scaffold00703-snap-gene-0.46, g51898, g18741,
g64970, g64597, maker-scaffold03810-augustus-gene-0.22, maker-scaffold00194-snap-gene-0.40, g7986, g64247, g5216, g63989, maker-scaffold01464-snap-gene-0.38, g8123, g25623, g38550, g65459, augustus_masked-scaffold00570-abinit-gene-0.0, g8687, g76260, maker-scaffold00669-augustus-gene-0.36, g47202, g61866, maker-scaffold02907-augustus-gene-0.29, g7362, g41759, g29453, maker-scaffold00026-snap-gene-0.32, snap_masked-scaffold00355-abinit-gene-0.27,
g78008, g18212, g54810, maker-scaffold01092-augustus-gene-0.40, g15679, maker-scaffold01489-augustus-gene-0.26, g59522, g43211, g12678, g62003, maker-scaffold06543-augustus-gene-0.7, maker-scaffold00842-augustus-gene-0.24, maker-scaffold00045-snap-gene-1.66, g42943, g8196, maker-scaffold01264-augustus-gene-0.51, g61794, g32964, g56493, g35588, g7691, g28750, g29004, g9638, augustus_masked-scaffold05497-abinit-gene-0.0,
g76223, maker-scaffold01590-snap-gene-0.46, g68768, augustus_masked-scaffold05151-abinit-gene-0.5, g52746, g7758, augustus_masked-scaffold00939-abinit-gene-0.7, maker-scaffold15901-snap-gene-0.6, g76025, g62483, g64337, augustus_masked-scaffold00395-abinit-gene-0.1, augustus_masked-scaffold00885-abinit-gene-0.1, maker-scaffold00186-snap-gene-0.44, g16303, maker-scaffold01472-snap-gene-0.43, g63430, g27830, g28992, maker-scaffold17585-snap-gene-0.5, g23559, g28845, g57898, g56624, g11084,
g67133, maker-scaffold07693-snap-gene-0.19, maker-scaffold02613-augustus-gene-0.22, g6956, augustus_masked-scaffold00744-abinit-gene-0.23, g46547, maker-scaffold02669-snap-gene-0.32, maker-scaffold09088-augustus-gene-0.12, g59579, g19448, maker-scaffold01334-augustus-gene-0.32, maker-scaffold01600-augustus-gene-0.31, g61042, g39904, maker-scaffold12438-augustus-gene-0.5, g31447, g12584, g3803, g39205, maker-scaffold04269-augustus-gene-0.26, g22333, augustus_masked-scaffold05298-abinit-gene-0.4, g51205, g41222, g25320,
g13515, g74828, g35127, g8520, g48383, g9159, g55223, g21716, augustus_masked-scaffold08911-abinit-gene-0.0, g58842, g44522, augustus_masked-scaffold19394-abinit-gene-0.2, g18252, maker-scaffold05461-snap-gene-0.19, g5891, g62118, g60043, g11308, augustus_masked-scaffold06478-abinit-gene-0.0, g45543, g62634, g65690, g45622, g4632, g10360,
g33525, g38227, g68144, g5957, maker-scaffold03928-snap-gene-0.21, g20436, g21924, g8724, g851, g46804, g14973, g14227, maker-scaffold03463-augustus-gene-0.17, g19145, g292, augustus_masked-scaffold25246-abinit-gene-0.0, g13272, augustus_masked-scaffold16814-abinit-gene-0.0, g40871, g59414, g57752, g58397, g59703, g10653, maker-scaffold26252-snap-gene-0.2,
g6566, g12334, g45028, g25424, g48310, g76771, maker-scaffold08029-snap-gene-0.17, g25057, g19579, g75444, g48491, g69859, g47611, g60649, maker-scaffold17377-snap-gene-0.8, maker-scaffold32126-augustus-gene-0.1, g2358, maker-scaffold04635-augustus-gene-0.15, g19312, g31140, g43271, g9502, g56665, g11498, augustus_masked-scaffold14983-abinit-gene-0.1,
g41585, g25534, g31694, g34881, g39823, g8759, g842, g35220, g56746, g38460, maker-scaffold04454-snap-gene-0.12, g67329, g45745, g4296, g92, g41987, g59030, g70020, g53193, g36652, g68740, g8020, maker-scaffold08990-snap-gene-0.9, g2282, augustus_masked-scaffold01632-abinit-gene-0.6,
g69025, g65052, g47027, g78773, g73501, g19802, g49070, g22790, augustus_masked-scaffold00497-abinit-gene-0.11, g24024, g65201, g7243, g57175, g2422, g10340, g4477, g9210, g11856, augustus_masked-scaffold09033-abinit-gene-0.1, g13405, g17613, g51860, g31275, g53647, g14704,
g40669, g58895, g39759, maker-scaffold06306-augustus-gene-0.11, g49842, maker-scaffold03763-augustus-gene-0.19, maker-scaffold01830-snap-gene-0.42, g55821, g55743, g40753, maker-scaffold03873-augustus-gene-0.22, maker-scaffold01270-augustus-gene-0.31, g58858, g52532, maker-scaffold03235-augustus-gene-0.25, g5091, maker-scaffold00218-augustus-gene-0.34, g38036, g71464, maker-scaffold02353-augustus-gene-0.31, g17781, g18405, g34598, g19223, g15996,
g60272, g46424, g56791, g39066, g22651, g22594, g69923, g63845, maker-scaffold17662-augustus-gene-0.3, maker-scaffold11293-augustus-gene-0.6, maker-scaffold00159-snap-gene-0.38, g48818, g73139, g22432, g24930, g4388, g18157, g1367, g70859, g20900, g52444, maker-scaffold01970-snap-gene-0.42, g50362, g60800, g10869,
maker-scaffold12591-augustus-gene-0.5, maker-scaffold09620-augustus-gene-0.14, g25756, maker-scaffold04599-augustus-gene-0.12, maker-scaffold04269-augustus-gene-0.24, augustus_masked-scaffold08655-abinit-gene-0.1, g73579, maker-scaffold04778-snap-gene-0.9, g30559, maker-scaffold06643-snap-gene-0.6, g7088, g46483, g67849, g55681, maker-scaffold01496-snap-gene-0.33, maker-scaffold00909-augustus-gene-0.32, g75031, g38377, g12255, g17612, g63335, g51535, g39293, maker-scaffold05798-snap-gene-0.11, g31964,
g1245, g44939, g46635, augustus_masked-scaffold01833-abinit-gene-0.1, g23162, maker-scaffold34523-snap-gene-0.2, augustus_masked-scaffold05456-abinit-gene-0.0, g53658, g9762, maker-scaffold08824-augustus-gene-0.8, g27491, g25904, g72315, g9637, g53787, augustus_masked-scaffold04431-abinit-gene-0.0, g79533, maker-scaffold00727-augustus-gene-0.41, g39063, g36285, g11707, g77875, g58778, maker-scaffold00310-snap-gene-0.46, g77209

Regulon: maker-scaffold01003-augustus-gene-0.45 targets
